Inositol phosphate metabolism - Pseudomonas cannabina pv. alisalensis
KEGG pathway pcab00562
Organism: Pseudomonas cannabina pv. alisalensis (Prokaryotes > Bacteria > other Gammaproteobacteria > Pseudomonas)
Derived from the reference map by orthology, which does not show that the pathway is active here.
Class: Metabolism > Carbohydrate metabolism

Reactions
- 1D-myo-Inositol 3-phosphate => myo-Inositol. 1D-myo-Inositol 3-phosphate + H2O <=> myo-Inositol + Orthophosphate (R01187, EC 3.1.3.25). Catalysed by myo-inositol-1(or 4)-monophosphatase: JGS08_02620, JGS08_18650.
- Inositol 1-phosphate => myo-Inositol. Inositol 1-phosphate + H2O <=> myo-Inositol + Orthophosphate (R01185, EC 3.1.3.25). Catalysed by myo-inositol-1(or 4)-monophosphatase: JGS08_02620, JGS08_18650.
- myo-Inositol <=> 2,4,6/3,5-Pentahydroxycyclohexanone. myo-Inositol + NAD+ <=> 2,4,6/3,5-Pentahydroxycyclohexanone + NADH + H+ (R01183, EC 1.1.1.18). Catalysed by myo-inositol 2-dehydrogenase / D-chiro-inositol 1-dehydrogenase: JGS08_10560, JGS08_20880.
- 2,4,6/3,5-Pentahydroxycyclohexanone <=> 3D-3,5/4-Trihydroxycyclohexane-1,2-dione. 2,4,6/3,5-Pentahydroxycyclohexanone <=> 3D-3,5/4-Trihydroxycyclohexane-1,2-dione + H2O (R02782, EC 4.2.1.44). Catalysed by inosose dehydratase: iolE (JGS08_10535).
- 3D-3,5/4-Trihydroxycyclohexane-1,2-dione => 5-Deoxy-D-glucuronate. 3D-3,5/4-Trihydroxycyclohexane-1,2-dione + H2O <=> 5-Deoxy-D-glucuronate (R08603, EC 3.7.1.22). Catalysed by 3D-(3,5/4)-trihydroxycyclohexane-1,2-dione acylhydrolase (decyclizing): iolD (JGS08_10555).
- 5-Deoxy-D-glucuronate <=> 2-Deoxy-5-keto-D-gluconic acid (R08503, EC 5.3.1.30). Catalysed by 5-deoxy-glucuronate isomerase: iolB (JGS08_10540).
- 2-Deoxy-5-keto-D-gluconic acid => 2-Deoxy-5-keto-D-gluconic acid 6-phosphate. 2-Deoxy-5-keto-D-gluconic acid + ATP <=> 2-Deoxy-5-keto-D-gluconic acid 6-phosphate + ADP (R05661, EC 2.7.1.92). Catalysed by 5-dehydro-2-deoxygluconokinase: iolC (JGS08_10530).
- 3-Oxopropanoate => Acetyl-CoA. 3-Oxopropanoate + CoA + NAD+ <=> Acetyl-CoA + CO2 + NADH + H+ (R00705, EC 1.2.1.18, 1.2.1.27). Catalysed by malonate-semialdehyde dehydrogenase (acetylating) / methylmalonate-semialdehyde dehydrogenase: JGS08_10545, JGS08_22465, JGS08_22535.
- 3-Oxopropanoate => Acetyl-CoA. 3-Oxopropanoate + CoA + NADP+ <=> Acetyl-CoA + CO2 + NADPH + H+ (R00706, EC 1.2.1.18). Catalysed by malonate-semialdehyde dehydrogenase (acetylating) / methylmalonate-semialdehyde dehydrogenase: JGS08_10545, JGS08_22465, JGS08_22535.
- Glycerone phosphate => D-Glyceraldehyde 3-phosphate. D-Glyceraldehyde 3-phosphate <=> Glycerone phosphate (R01015, EC 5.3.1.1). Catalysed by triosephosphate isomerase (TIM): JGS08_21900.
- myo-Inositol 4-phosphate => myo-Inositol. myo-Inositol 4-phosphate + H2O <=> myo-Inositol + Orthophosphate (R01186, EC 3.1.3.25). Catalysed by myo-inositol-1(or 4)-monophosphatase: JGS08_02620, JGS08_18650.
- Phytic acid => D-myo-Inositol 1,2,4,5,6-pentakisphosphate. Phytic acid + H2O <=> D-myo-Inositol 1,2,4,5,6-pentakisphosphate + Orthophosphate (R03371, EC 3.1.3.8). Catalysed by 3-phytase: JGS08_11530.
- 1D-chiro-Inositol <=> 1-Keto-D-chiro-inositol. 1D-chiro-Inositol + NAD+ <=> 1-Keto-D-chiro-inositol + NADH + H+ (R09951, EC 1.1.1.369). Catalysed by myo-inositol 2-dehydrogenase / D-chiro-inositol 1-dehydrogenase: JGS08_10560, JGS08_20880.
- 1-Keto-D-chiro-inositol <=> 2,4,6/3,5-Pentahydroxycyclohexanone (R09952, EC 5.3.99.11). Catalysed by 2-keto-myo-inositol isomerase: JGS08_10550.

Compounds on the reference map, across all species
Acetyl-CoA; D-Glucose 6-phosphate; Glycerone phosphate; D-Glyceraldehyde 3-phosphate; myo-Inositol; D-Glucuronate; 3-Oxopropanoate; D-Tagaturonate; 1,2-Diacyl-sn-glycerol; 2,4,6/3,5-Pentahydroxycyclohexanone; Inositol 1-phosphate; 1-Phosphatidyl-D-myo-inositol; Phytic acid; 1D-myo-Inositol 1,4-bisphosphate; 1D-myo-Inositol 1,3,4-trisphosphate; D-myo-Inositol 1,4,5-trisphosphate; 1D-myo-Inositol 1,3,4,5-tetrakisphosphate; 1-Phosphatidyl-1D-myo-inositol 4-phosphate; 1D-myo-Inositol 1,3,4,5,6-pentakisphosphate; myo-Inositol 4-phosphate; D-Bornesitol; L-Bornesitol; 1D-myo-Inositol 3-phosphate; D-myo-Inositol 1,3-bisphosphate; D-myo-Inositol 3,4-bisphosphate; 3D-3,5/4-Trihydroxycyclohexane-1,2-dione; 1D-myo-Inositol 1,3,4,6-tetrakisphosphate; 1D-myo-Inositol 3,4,5,6-tetrakisphosphate; 1-Phosphatidyl-1D-myo-inositol 3-phosphate; D-myo-Inositol 1,2,4,5,6-pentakisphosphate; Inositol 1,2,3,5,6-pentakisphosphate; 1-Phosphatidyl-D-myo-inositol 4,5-bisphosphate; Phosphatidylinositol-3,4,5-trisphosphate; scyllo-Inositol; 2-Deoxy-5-keto-D-gluconic acid; 2-Deoxy-5-keto-D-gluconic acid 6-phosphate; 1-Phosphatidyl-1D-myo-inositol 3,4-bisphosphate; 1D-myo-Inositol 1,4,5,6-tetrakisphosphate; 1-Phosphatidyl-1D-myo-inositol 3,5-bisphosphate; 1-Phosphatidyl-1D-myo-inositol 5-phosphate; 5-Deoxy-D-glucuronate; CDP-1L-myo-inositol; Bis(1L-myo-inositol)-3,1'-phosphate 1-phosphate; 1D-chiro-Inositol; 1-Keto-D-chiro-inositol; 3-Dehydro-scyllo-inosose; 5-Dehydro-L-gluconate

Related pathways
- Glycolysis / Gluconeogenesis; Citrate cycle (TCA cycle); Pentose and glucuronate interconversions; Glycerophospholipid metabolism
